Pyridoxine 5'-phosphate biosynthesis in Kaustia mangrovi

Class: Cofactor biosynthesis. Proteins placed by automatic annotation (unreviewed entries).

Sub-pathway: pyridoxine 5'-phosphate from D-erythrose 4-phosphate
Step 4 of 5: 4-hydroxythreonine-4-phosphate dehydrogenase (EC 1.1.1.262). Genes: pdxA (HW532_19540, A0A7S8HDI1)
  4-(phosphooxy)-L-threonine + NAD(+) = 3-amino-2-oxopropyl phosphate + CO2 + NADH [RHEA:32275]
Step 5 of 5: pyridoxine 5'-phosphate synthase (EC 2.6.99.2). Genes: pdxJ (HW532_10475, A0A7S8C451)
  3-amino-2-oxopropyl phosphate + 1-deoxy-D-xylulose 5-phosphate = pyridoxine 5'-phosphate + phosphate + 2 H2O + H(+) [RHEA:15265]
